L-proline degradation into L-glutamate in Candidatus Uabimicrobium amorphum

Class: Amino-acid degradation. Proteins placed by automatic annotation (unreviewed entries).

Sub-pathway: L-glutamate from L-proline
Step 1 of 2: proline dehydrogenase (EC 1.5.5.2). Genes: UABAM_03237 (A0A5S9F3N7)
  L-proline + a quinone = (S)-1-pyrroline-5-carboxylate + a quinol + H(+) [RHEA:23784]
Step 2 of 2: L-glutamate gamma-semialdehyde dehydrogenase (EC 1.2.1.88). Genes: UABAM_00807 (A0A5S9IIT2)
  L-glutamate 5-semialdehyde + NAD(+) + H2O = L-glutamate + NADH + 2 H(+) [RHEA:30235]
